Pathway: Galactose metabolism - Veillonella dispar
KEGG pathway vdn00052
Organism: Veillonella dispar (Prokaryotes > Bacteria > other Bacillota > Veillonella)
Projected from a reference pathway through KEGG orthologs, so not all of it need apply to this organism.
Class: Metabolism > Carbohydrate metabolism

UDP-Galf biosynthesis, UDP-Glc => UDP-Galf (module M01004, complete in this genome):
1) UDP-glucose <=> UDP-alpha-D-galactose (R00291, EC 5.1.3.2). Catalysed by UDP-glucose 4-epimerase: galE_1 (NCTC11831_01278), galE_3 (NCTC11831_01282).
2) UDP-alpha-D-galactose <=> UDP-alpha-D-galactofuranose (R00505, EC 5.4.99.9). Catalysed by UDP-galactopyranose mutase: glf (NCTC11831_00023).

Further reactions:
D-Tagatose 6-phosphate <=> D-Tagatose 1,6-bisphosphate. D-Tagatose 6-phosphate + ATP <=> D-Tagatose 1,6-bisphosphate + ADP (R03236, EC 2.7.1.11). Catalysed by 6-phosphofructokinase 1: pfkA (NCTC11831_00821).
D-Tagatose 6-phosphate <=> D-Tagatose 1,6-bisphosphate. CTP + D-Tagatose 6-phosphate <=> CDP + D-Tagatose 1,6-bisphosphate (R03237, EC 2.7.1.11). Catalysed by 6-phosphofructokinase 1: pfkA.
D-Tagatose 6-phosphate <=> D-Tagatose 1,6-bisphosphate. UTP + D-Tagatose 6-phosphate <=> UDP + D-Tagatose 1,6-bisphosphate (R03238, EC 2.7.1.11). Catalysed by 6-phosphofructokinase 1: pfkA.
D-Tagatose 6-phosphate <=> D-Tagatose 1,6-bisphosphate. ITP + D-Tagatose 6-phosphate <=> IDP + D-Tagatose 1,6-bisphosphate (R03239, EC 2.7.1.11). Catalysed by 6-phosphofructokinase 1: pfkA.
D-Glucose 1-phosphate <=> UDP-glucose. UTP + D-Glucose 1-phosphate <=> Diphosphate + UDP-glucose (R00289, EC 2.7.7.9). Catalysed by UTP--glucose-1-phosphate uridylyltransferase: gtaB (NCTC11831_01290).
D-Glucose 1-phosphate <=> alpha-D-Glucose 6-phosphate (R00959, EC 5.4.2.2). Catalysed by phosphoglucomutase: pgm (NCTC11831_01672).

Modules complete in this genome:
UDP-Galf biosynthesis, UDP-Glc => UDP-Galf (M01004)
